Paraburkholderia_fungorum_MAG_01_testmultiplegenomes (TheMEMOLab/SalmonMicrobialGenomeAtlas_SMGA), a genome-scale metabolic model of Paraburkholderia fungorum: subsystems with one or two reactions

1. Adenine Phosphoribosyltransferase, EC 2.4.2.7, 2.4.2.8
   Adenine + 5-Phospho-alpha-D-ribose 1-diphosphate -> AMP + Diphosphate  (cytosol)
   Genes: Paraburkholderia_fungorum_MAG_01__testmultiplegenomes.RAST.CDS.2310
2. uracil phosphoribosyltransferase (r)
   5-Phospho-alpha-D-ribose 1-diphosphate + uracil <-> Diphosphate + UMP  (cytosol)
Subsystem: Nucleotide salvage pathway

1. Glucose-1-Phosphate Thymidylyltransferase, EC 2.7.7.24
   dTTP + D-Glucose 1-phosphate + proton -> dTDP-glucose(2-) + Diphosphate  (cytosol)
2. DTDPglucose 4, 6-Dehydratase, EC 4.2.1.46
   dTDP-glucose(2-) -> dTDP-4-dehydro-6-deoxy-alpha-D-glucose(2-) + Water  (cytosol)
   Genes: Paraburkholderia_fungorum_MAG_01__testmultiplegenomes.RAST.CDS.2296
Subsystem: Nucleotide sugar metabolism

1. GTP Cyclohydrolase I, EC 3.5.4.16
   GTP + Water -> 7,8-dihydroneopterin 3-triphosphate(4-) + Formate + proton  (cytosol)
   Genes: Paraburkholderia_fungorum_MAG_01__testmultiplegenomes.RAST.CDS.1876
2. Tetrahydrobiopterin-4A-Carbinolamine Dehydratase
   4a-hydroxytetrahydrobiopterin -> 6,7-dihydrobiopterin + Water  (cytosol)
   Genes: Paraburkholderia_fungorum_MAG_01__testmultiplegenomes.RAST.CDS.978
Subsystem: Tetrahydrobiopterin metabolism

1. Carboxylic Acid Dissociation
   Carbon dioxide + Water <-> proton + Bicarbonate  (cytosol)
   Genes: Paraburkholderia_fungorum_MAG_01__testmultiplegenomes.RAST.CDS.2449 or Paraburkholderia_fungorum_MAG_01__testmultiplegenomes.RAST.CDS.637
Subsystem: Miscellaneous

1. 3-hydroxy-3-(4-methylpent-3-en-1-yl)glutaryl-CoA acetate-lyase
   3-Hydroxy-3-(4-methylpent-3-en-1-yl)glutaryl-CoA <-> 7-Methyl-3-oxo-6-octenoyl-CoA + Acetate  (cytosol)
   Genes: Paraburkholderia_fungorum_MAG_01__testmultiplegenomes.RAST.CDS.11
Subsystem: Geraniol degradation

1. Inorganic Diphosphatase, EC 3.6.1.1
   Water + Diphosphate -> proton + 2 hydrogenphosphate  (cytosol)
   Genes: Paraburkholderia_fungorum_MAG_01__testmultiplegenomes.RAST.CDS.781
Subsystem: Oxidative phosphorylation

1. Protein-N(pai)-phosphohistidine:sugar N(pai)-phosphotransferase
   galactitol + Protein N-pros-phosphohistidine -> Galactitol 1-phosphate + Protein histidine  (cytosol)
   Genes: Paraburkholderia_fungorum_MAG_01__testmultiplegenomes.RAST.CDS.2382
Subsystem: Histone phosphorylation

1. NADPH protein-disulfide oxidoreductase
   Nicotinamide adenine dinucleotide phosphate + Protein dithiol <-> proton + Nicotinamide adenine dinucleotide phosphate - reduced + Protein disulfide  (cytosol)
   Genes: Paraburkholderia_fungorum_MAG_01__testmultiplegenomes.RAST.CDS.1643
2. RE3351C
   5-Hydroxyisourate + Water <-> (R)-Allantoin + Carbon dioxide  (cytosol)
Subsystem: Others

1. Selenomethionine Adenosyltransferase, EC 2.5.1.6
   ATP + Water + selenomethionine -> hydrogenphosphate + Diphosphate + Se-Adenosylselenomethionine  (cytosol)
   Genes: Paraburkholderia_fungorum_MAG_01__testmultiplegenomes.RAST.CDS.240
Subsystem: Selenoamino acid metabolism

1. Superoxide Dismutase, EC 1.15.1.1
   2 proton + 2 superoxide -> Hydrogen peroxide + O2  (cytosol)
   Genes: Paraburkholderia_fungorum_MAG_01__testmultiplegenomes.RAST.CDS.723 or Paraburkholderia_fungorum_MAG_01__testmultiplegenomes.RAST.CDS.611
2. Hydrogen-Peroxide:Hydrogen-Peroxide Oxidoreductase Ec:1.11.1.6
   2 Hydrogen peroxide -> 2 Water + O2  (cytosol)
   Genes: Paraburkholderia_fungorum_MAG_01__testmultiplegenomes.RAST.CDS.2011
Subsystem: ROS detoxification

1. vanillate:oxygen oxidoreductase (demethylating)
   proton + Nicotinamide adenine dinucleotide - reduced + O2 + Vanillate -> Protocatechuate + formaldehyde + Water + Nicotinamide adenine dinucleotide  (cytosol)
   Genes: Paraburkholderia_fungorum_MAG_01__testmultiplegenomes.RAST.CDS.2200
Subsystem: Aminobenzoate degradation

1. Isocitrate:NADP+ Oxidoreductase (Decarboxylating) Ec:1.1.1.42
   Isocitrate + Nicotinamide adenine dinucleotide phosphate <-> oxalatosuccinate(3-) + proton + Nicotinamide adenine dinucleotide phosphate - reduced  (cytosol)
   Genes: Paraburkholderia_fungorum_MAG_01__testmultiplegenomes.RAST.CDS.644
2. Oxalosuccinate:NADP+ Oxidoreductase (Decarboxylating) Ec:1.1.1.42
   oxalatosuccinate(3-) + proton -> 2-Oxoglutarate + Carbon dioxide  (cytosol)
   Genes: Paraburkholderia_fungorum_MAG_01__testmultiplegenomes.RAST.CDS.644
Subsystem: Unassigned

1. ATP:Pantothenate 4-Phosphotransferase, EC 2.7.1.33
   N-[(R)-pantothenoyl]-L-cysteinate + ATP <-> N-((R)-4-Phosphopantothenoyl)-L-cysteine + ADP + proton  (cytosol)
   Genes: Paraburkholderia_fungorum_MAG_01__testmultiplegenomes.RAST.CDS.2422
Subsystem: CoA catabolism